LOC106335229 targets (part 2 of 2)
Brassica oleracea, PlantRegMap

Genes with the motif in their promoter, continued:
LOC106318604, LOC106318606, LOC106318636, LOC106318750, LOC106318751, LOC106318775, LOC106318809, LOC106318826, LOC106318827, LOC106318853, LOC106318867, LOC106318882, LOC106318907, LOC106318916, LOC106318931, LOC106318959, LOC106318987, LOC106319011, LOC106319044, LOC106319075, LOC106319121, LOC106319147, LOC106319168, LOC106319182, LOC106319184,
LOC106319202, LOC106319212, LOC106319245, LOC106319250, LOC106319269, LOC106319278, LOC106319279, LOC106319287, LOC106319295, LOC106319311, LOC106319312, LOC106319317, LOC106319320, LOC106319324, LOC106319335, LOC106319367, LOC106319369, LOC106319409, LOC106319426, LOC106319442, LOC106319448, LOC106319449, LOC106319463, LOC106319472, LOC106319485,
LOC106319495, LOC106319526, LOC106319540, LOC106319554, LOC106319562, LOC106319575, LOC106319599, LOC106319602, LOC106319607, LOC106319609, LOC106319618, LOC106319633, LOC106319643, LOC106319704, LOC106319713, LOC106319720, LOC106319726, LOC106319733, LOC106319753, LOC106319791, LOC106319798, LOC106319805, LOC106319817, LOC106319824, LOC106319844,
LOC106319909, LOC106319912, LOC106319917, LOC106319949, LOC106319959, LOC106319969, LOC106319973, LOC106319979, LOC106319989, LOC106319992, LOC106320006, LOC106320019, LOC106320078, LOC106320080, LOC106320087, LOC106320093, LOC106320122, LOC106320144, LOC106320156, LOC106320176, LOC106320177, LOC106320199, LOC106320231, LOC106320235, LOC106320236,
LOC106320247, LOC106320278, LOC106320288, LOC106320290, LOC106320292, LOC106320297, LOC106320314, LOC106320341, LOC106320347, LOC106320364, LOC106320385, LOC106320390, LOC106320399, LOC106320405, LOC106320419, LOC106320421, LOC106320423, LOC106320454, LOC106320462, LOC106320471, LOC106320492, LOC106320493, LOC106320499, LOC106320533, LOC106320580,
LOC106320605, LOC106320610, LOC106320612, LOC106320619, LOC106320620, LOC106320622, LOC106320641, LOC106320650, LOC106320685, LOC106320687, LOC106320703, LOC106320714, LOC106320722, LOC106320724, LOC106320734, LOC106320737, LOC106320752, LOC106320762, LOC106320779, LOC106320813, LOC106320823, LOC106320832, LOC106320893, LOC106320896, LOC106320902,
LOC106320903, LOC106320916, LOC106320929, LOC106320950, LOC106320958, LOC106320965, LOC106320970, LOC106320971, LOC106320976, LOC106321012, LOC106321044, LOC106321079, LOC106321083, LOC106321130, LOC106321136, LOC106321168, LOC106321181, LOC106321208, LOC106321247, LOC106321256, LOC106321258, LOC106321275, LOC106321289, LOC106321299, LOC106321343,
LOC106321367, LOC106321474, LOC106321483, LOC106321503, LOC106321517, LOC106321538, LOC106321545, LOC106321557, LOC106321566, LOC106321586, LOC106321590, LOC106321601, LOC106321747, LOC106321748, LOC106321782, LOC106321800, LOC106321837, LOC106322013, LOC106322043, LOC106322060, LOC106322123, LOC106322164, LOC106322206, LOC106322211, LOC106322230,
LOC106322406, LOC106322442, LOC106322458, LOC106322463, LOC106322464, LOC106322476, LOC106322478, LOC106322486, LOC106322501, LOC106322508, LOC106322509, LOC106322521, LOC106322531, LOC106322534, LOC106322572, LOC106322583, LOC106322614, LOC106322620, LOC106322660, LOC106322663, LOC106322672, LOC106322675, LOC106322713, LOC106322721, LOC106322743,
LOC106322781, LOC106322793, LOC106322892, LOC106322901, LOC106322908, LOC106322911, LOC106322913, LOC106322984, LOC106322990, LOC106322993, LOC106323041, LOC106323089, LOC106323109, LOC106323125, LOC106323129, LOC106323281, LOC106323283, LOC106323306, LOC106323311, LOC106323314, LOC106323333, LOC106323367, LOC106323403, LOC106323407, LOC106323415,
LOC106323416, LOC106323417, LOC106323418, LOC106323427, LOC106323433, LOC106323436, LOC106323445, LOC106323463, LOC106323468, LOC106323508, LOC106323519, LOC106323538, LOC106323550, LOC106323569, LOC106323598, LOC106323605, LOC106323645, LOC106323681, LOC106323688, LOC106323693, LOC106323698, LOC106323707, LOC106323709, LOC106323738, LOC106323743,
LOC106323753, LOC106323755, LOC106323759, LOC106323788, LOC106323818, LOC106323820, LOC106323823, LOC106323837, LOC106323849, LOC106323857, LOC106323890, LOC106323901, LOC106323906, LOC106323910, LOC106323915, LOC106323939, LOC106323940, LOC106323947, LOC106323954, LOC106323955, LOC106323962, LOC106324012, LOC106324032, LOC106324034, LOC106324045,
LOC106324046, LOC106324087, LOC106324093, LOC106324112, LOC106324132, LOC106324168, LOC106324174, LOC106324220, LOC106324225, LOC106324227, LOC106324233, LOC106324249, LOC106324289, LOC106324296, LOC106324333, LOC106324339, LOC106324341, LOC106324358, LOC106324366, LOC106324372, LOC106324402, LOC106324415, LOC106324420, LOC106324423, LOC106324441,
LOC106324442, LOC106324467, LOC106324477, LOC106324527, LOC106324532, LOC106324533, LOC106324561, LOC106324610, LOC106324634, LOC106324655, LOC106324676, LOC106324682, LOC106324696, LOC106324728, LOC106324731, LOC106324742, LOC106324755, LOC106324768, LOC106324779, LOC106324781, LOC106324805, LOC106324806, LOC106324845, LOC106324904, LOC106324923,
LOC106324927, LOC106324944, LOC106324961, LOC106325022, LOC106325025, LOC106325031, LOC106325055, LOC106325059, LOC106325099, LOC106325129, LOC106325150, LOC106325187, LOC106325194, LOC106325248, LOC106325273, LOC106325282, LOC106325286, LOC106325301, LOC106325325, LOC106325332, LOC106325352, LOC106325359, LOC106325365, LOC106325414, LOC106325449,
LOC106325456, LOC106325474, LOC106325508, LOC106325517, LOC106325522, LOC106325534, LOC106325535, LOC106325539, LOC106325557, LOC106325583, LOC106325589, LOC106325606, LOC106325628, LOC106325646, LOC106325672, LOC106325692, LOC106325700, LOC106325707, LOC106325744, LOC106325764, LOC106325810, LOC106325868, LOC106325877, LOC106325887, LOC106325903,
LOC106325904, LOC106325916, LOC106325929, LOC106325933, LOC106325944, LOC106325949, LOC106325961, LOC106325976, LOC106325986, LOC106325991, LOC106325994, LOC106326005, LOC106326021, LOC106326050, LOC106326053, LOC106326058, LOC106326104, LOC106326112, LOC106326114, LOC106326116, LOC106326156, LOC106326202, LOC106326203, LOC106326229, LOC106326234,
LOC106326250, LOC106326262, LOC106326279, LOC106326284, LOC106326311, LOC106326343, LOC106326346, LOC106326348, LOC106326352, LOC106326370, LOC106326409, LOC106326426, LOC106326444, LOC106326489, LOC106326501, LOC106326519, LOC106326520, LOC106326523, LOC106326529, LOC106326552, LOC106326575, LOC106326580, LOC106326586, LOC106326601, LOC106326611,
LOC106326623, LOC106326628, LOC106326632, LOC106326635, LOC106326662, LOC106326663, LOC106326668, LOC106326675, LOC106326692, LOC106326703, LOC106326722, LOC106326742, LOC106326786, LOC106326787, LOC106326789, LOC106326819, LOC106326834, LOC106326859, LOC106326882, LOC106326896, LOC106326934, LOC106326939, LOC106326942, LOC106326947, LOC106327006,
LOC106327009, LOC106327034, LOC106327040, LOC106327078, LOC106327130, LOC106327165, LOC106327240, LOC106327242, LOC106327259, LOC106327290, LOC106327299, LOC106327307, LOC106327313, LOC106327342, LOC106327378, LOC106327387, LOC106327398, LOC106327411, LOC106327438, LOC106327454, LOC106327465, LOC106327480, LOC106327508, LOC106327533, LOC106327537,
LOC106327547, LOC106327570, LOC106327587, LOC106327602, LOC106327610, LOC106327624, LOC106327627, LOC106327631, LOC106327652, LOC106327659, LOC106327664, LOC106327669, LOC106327704, LOC106327710, LOC106327747, LOC106327807, LOC106327810, LOC106327840, LOC106327848, LOC106327885, LOC106327918, LOC106327921, LOC106327950, LOC106327955, LOC106327987,
LOC106327998, LOC106328009, LOC106328024, LOC106328045, LOC106328050, LOC106328056, LOC106328069, LOC106328091, LOC106328119, LOC106328122, LOC106328143, LOC106328165, LOC106328188, LOC106328191, LOC106328246, LOC106328275, LOC106328307, LOC106328358, LOC106328401, LOC106328414, LOC106328415, LOC106328436, LOC106328449, LOC106328452, LOC106328470,
LOC106328476, LOC106328489, LOC106328504, LOC106328510, LOC106328555, LOC106328563, LOC106328568, LOC106328623, LOC106328628, LOC106328633, LOC106328649, LOC106328669, LOC106328682, LOC106328706, LOC106328718, LOC106328724, LOC106328740, LOC106328745, LOC106328755, LOC106328768, LOC106328805, LOC106328868, LOC106328869, LOC106328893, LOC106328919,
LOC106328942, LOC106328960, LOC106328974, LOC106328977, LOC106328999, LOC106329005, LOC106329028, LOC106329031, LOC106329034, LOC106329108, LOC106329109, LOC106329131, LOC106329133, LOC106329200, LOC106329235, LOC106329254, LOC106329258, LOC106329283, LOC106329291, LOC106329294, LOC106329299, LOC106329323, LOC106329359, LOC106329415, LOC106329417,
LOC106329495, LOC106329581, LOC106329618, LOC106329648, LOC106329668, LOC106329676, LOC106329682, LOC106329683, LOC106329684, LOC106329685, LOC106329720, LOC106329725, LOC106329759, LOC106329760, LOC106329765, LOC106329771, LOC106329778, LOC106329781, LOC106329789, LOC106329803, LOC106329816, LOC106329834, LOC106329921, LOC106329934, LOC106329966,
LOC106329972, LOC106329986, LOC106330000, LOC106330008, LOC106330056, LOC106330105, LOC106330184, LOC106330305, LOC106330318, LOC106330332, LOC106330392, LOC106330416, LOC106330417, LOC106330433, LOC106330440, LOC106330456, LOC106330512, LOC106330523, LOC106330545, LOC106330593, LOC106330613, LOC106330630, LOC106330634, LOC106330641, LOC106330693,
LOC106330725, LOC106330732, LOC106330774, LOC106330784, LOC106330801, LOC106330822, LOC106330829, LOC106330846, LOC106330862, LOC106330864, LOC106330883, LOC106330885, LOC106330887, LOC106330890, LOC106330893, LOC106330935, LOC106331007, LOC106331021, LOC106331045, LOC106331099, LOC106331108, LOC106331150, LOC106331151, LOC106331164, LOC106331174,
LOC106331214, LOC106331239, LOC106331252, LOC106331253, LOC106331271, LOC106331278, LOC106331282, LOC106331299, LOC106331315, LOC106331352, LOC106331359, LOC106331368, LOC106331373, LOC106331374, LOC106331377, LOC106331383, LOC106331413, LOC106331416, LOC106331459, LOC106331475, LOC106331484, LOC106331487, LOC106331490, LOC106331504, LOC106331506,
LOC106331512, LOC106331571, LOC106331581, LOC106331582, LOC106331604, LOC106331610, LOC106331632, LOC106331638, LOC106331641, LOC106331642, LOC106331665, LOC106331691, LOC106331735, LOC106331739, LOC106331745, LOC106331750, LOC106331767, LOC106331775, LOC106331777, LOC106331797, LOC106331799, LOC106331811, LOC106331815, LOC106331818, LOC106331838,
LOC106331845, LOC106331850, LOC106331894, LOC106331948, LOC106331959, LOC106331994, LOC106332008, LOC106332041, LOC106332055, LOC106332065, LOC106332073, LOC106332078, LOC106332100, LOC106332117, LOC106332123, LOC106332134, LOC106332150, LOC106332154, LOC106332158, LOC106332180, LOC106332182, LOC106332210, LOC106332268, LOC106332296, LOC106332310,
LOC106332312, LOC106332316, LOC106332321, LOC106332352, LOC106332373, LOC106332387, LOC106332453, LOC106332465, LOC106332483, LOC106332537, LOC106332599, LOC106332654, LOC106332660, LOC106332703, LOC106332709, LOC106332711, LOC106332734, LOC106332740, LOC106332761, LOC106332766, LOC106332776, LOC106332818, LOC106332823, LOC106332847, LOC106332859,
LOC106332867, LOC106332885, LOC106332889, LOC106332893, LOC106332902, LOC106332943, LOC106332948, LOC106332984, LOC106332998, LOC106333025, LOC106333071, LOC106333079, LOC106333088, LOC106333093, LOC106333134, LOC106333158, LOC106333176, LOC106333182, LOC106333184, LOC106333229, LOC106333266, LOC106333337, LOC106333383, LOC106333412, LOC106333498,
LOC106333506, LOC106333515, LOC106333531, LOC106333557, LOC106333575, LOC106333595, LOC106333601, LOC106333614, LOC106333623, LOC106333649, LOC106333686, LOC106333699, LOC106333707, LOC106333713, LOC106333718, LOC106333719, LOC106333727, LOC106333728, LOC106333739, LOC106333745, LOC106333754, LOC106333793, LOC106333802, LOC106333818, LOC106333829,
LOC106333844, LOC106333910, LOC106333915, LOC106333943, LOC106333990, LOC106334037, LOC106334047, LOC106334064, LOC106334066, LOC106334076, LOC106334077, LOC106334101, LOC106334116, LOC106334120, LOC106334123, LOC106334128, LOC106334134, LOC106334152, LOC106334170, LOC106334187, LOC106334203, LOC106334215, LOC106334236, LOC106334239, LOC106334250,
LOC106334278, LOC106334309, LOC106334345, LOC106334385, LOC106334399, LOC106334403, LOC106334420, LOC106334458, LOC106334459, LOC106334466, LOC106334503, LOC106334570, LOC106334572, LOC106334611, LOC106334619, LOC106334631, LOC106334639, LOC106334657, LOC106334659, LOC106334674, LOC106334678, LOC106334684, LOC106334685, LOC106334688, LOC106334697,
LOC106334746, LOC106334779, LOC106334786, LOC106334802, LOC106334803, LOC106334816, LOC106334817, LOC106334824, LOC106334829, LOC106334838, LOC106334839, LOC106334857, LOC106334872, LOC106334883, LOC106334926, LOC106334928, LOC106334935, LOC106334973, LOC106334975, LOC106334979, LOC106334981, LOC106334991, LOC106335000, LOC106335015, LOC106335030,
LOC106335064, LOC106335067, LOC106335092, LOC106335104, LOC106335136, LOC106335166, LOC106335176, LOC106335177, LOC106335182, LOC106335197, LOC106335215, LOC106335219, LOC106335230, LOC106335232, LOC106335243, LOC106335244, LOC106335245, LOC106335253, LOC106335258, LOC106335315, LOC106335324, LOC106335359, LOC106335360, LOC106335383, LOC106335424,
LOC106335435, LOC106335471, LOC106335475, LOC106335487, LOC106335496, LOC106335504, LOC106335506, LOC106335533, LOC106335535, LOC106335551, LOC106335573, LOC106335578, LOC106335579, LOC106335589, LOC106335592, LOC106335595, LOC106335602, LOC106335615, LOC106335626, LOC106335644, LOC106335683, LOC106335690, LOC106335703, LOC106335715, LOC106335734,
LOC106335736, LOC106335745, LOC106335752, LOC106335761, LOC106335796, LOC106335831, LOC106335852, LOC106335864, LOC106335869, LOC106335870, LOC106335906, LOC106335927, LOC106335939, LOC106335964, LOC106335990, LOC106336016, LOC106336018, LOC106336021, LOC106336025, LOC106336047, LOC106336048, LOC106336063, LOC106336084, LOC106336114, LOC106336129,
LOC106336142, LOC106336168, LOC106336195, LOC106336206, LOC106336228, LOC106336272, LOC106336278, LOC106336283, LOC106336339, LOC106336342, LOC106336353, LOC106336379, LOC106336391, LOC106336400, LOC106336419, LOC106336426, LOC106336432, LOC106336457, LOC106336503, LOC106336525, LOC106336531, LOC106336551, LOC106336553, LOC106336570, LOC106336572,
LOC106336573, LOC106336615, LOC106336620, LOC106336623, LOC106336631, LOC106336640, LOC106336651, LOC106336654, LOC106336660, LOC106336673, LOC106336676, LOC106336683, LOC106336697, LOC106336703, LOC106336733, LOC106336790, LOC106336794, LOC106336807, LOC106336837, LOC106336840, LOC106336843, LOC106336858, LOC106336860, LOC106336865, LOC106336877,
LOC106336880, LOC106336895, LOC106336905, LOC106336926, LOC106336929, LOC106337005, LOC106337014, LOC106337018, LOC106337022, LOC106337028, LOC106337058, LOC106337063, LOC106337123, LOC106337139, LOC106337142, LOC106337149, LOC106337151, LOC106337154, LOC106337158, LOC106337174, LOC106337176, LOC106337218, LOC106337219, LOC106337229, LOC106337269,
LOC106337318, LOC106337330, LOC106337332, LOC106337359, LOC106337360, LOC106337365, LOC106337367, LOC106337392, LOC106337423, LOC106337452, LOC106337486, LOC106337489, LOC106337494, LOC106337528, LOC106337538, LOC106337553, LOC106337571, LOC106337643, LOC106337650, LOC106337699, LOC106337718, LOC106337723, LOC106337731, LOC106337742, LOC106337837,
LOC106337866, LOC106337873, LOC106337874, LOC106337875, LOC106337907, LOC106337909, LOC106337916, LOC106337925, LOC106337937, LOC106337946, LOC106337953, LOC106337956, LOC106337958, LOC106337978, LOC106337984, LOC106337990, LOC106337998, LOC106338042, LOC106338054, LOC106338071, LOC106338113, LOC106338123, LOC106338130, LOC106338139, LOC106338166,
LOC106338167, LOC106338197, LOC106338199, LOC106338204, LOC106338210, LOC106338224, LOC106338234, LOC106338244, LOC106338246, LOC106338271, LOC106338306, LOC106338346, LOC106338390, LOC106338417, LOC106338421, LOC106338441, LOC106338490, LOC106338578, LOC106338613, LOC106338614, LOC106338621, LOC106338636, LOC106338649, LOC106338662, LOC106338665,
LOC106338676, LOC106338686, LOC106338692, LOC106338712, LOC106338729, LOC106338735, LOC106338762, LOC106338767, LOC106338782, LOC106338783, LOC106338789, LOC106338794, LOC106338807, LOC106338809, LOC106338839, LOC106338870, LOC106338873, LOC106338875, LOC106338877, LOC106338897, LOC106338902, LOC106338926, LOC106338932, LOC106338935, LOC106338942,
LOC106338962, LOC106338979, LOC106338986, LOC106339015, LOC106339046, LOC106339055, LOC106339062, LOC106339078, LOC106339079, LOC106339083, LOC106339105, LOC106339147, LOC106339177, LOC106339180, LOC106339212, LOC106339216, LOC106339218, LOC106339234, LOC106339268, LOC106339280, LOC106339288, LOC106339294, LOC106339318, LOC106339319, LOC106339325,
LOC106339352, LOC106339368, LOC106339382, LOC106339386, LOC106339388, LOC106339411, LOC106339414, LOC106339420, LOC106339423, LOC106339433, LOC106339457, LOC106339460, LOC106339461, LOC106339468, LOC106339471, LOC106339489, LOC106339493, LOC106339518, LOC106339544, LOC106339549, LOC106339555, LOC106339556, LOC106339585, LOC106339612, LOC106339618,
LOC106339621, LOC106339632, LOC106339641, LOC106339647, LOC106339663, LOC106339690, LOC106339691, LOC106339727, LOC106339759, LOC106339761, LOC106339777, LOC106339805, LOC106339811, LOC106339849, LOC106339866, LOC106339880, LOC106339885, LOC106339894, LOC106339902, LOC106339908, LOC106339925, LOC106339945, LOC106339963, LOC106339965, LOC106339977,
LOC106340001, LOC106340020, LOC106340035, LOC106340050, LOC106340056, LOC106340079, LOC106340090, LOC106340091, LOC106340098, LOC106340142, LOC106340162, LOC106340176, LOC106340210, LOC106340211, LOC106340258, LOC106340281, LOC106340329, LOC106340414, LOC106340423, LOC106340426, LOC106340438, LOC106340455, LOC106340464, LOC106340489, LOC106340501,
LOC106340521, LOC106340541, LOC106340561, LOC106340572, LOC106340574, LOC106340598, LOC106340606, LOC106340631, LOC106340662, LOC106340693, LOC106340708, LOC106340722, LOC106340752, LOC106340801, LOC106340809, LOC106340828, LOC106340834, LOC106340845, LOC106340870, LOC106340899, LOC106340901, LOC106340946, LOC106340948, LOC106340957, LOC106341001,
LOC106341015, LOC106341024, LOC106341042, LOC106341052, LOC106341074, LOC106341076, LOC106341079, LOC106341106, LOC106341117, LOC106341176, LOC106341182, LOC106341225, LOC106341252, LOC106341271, LOC106341286, LOC106341295, LOC106341353, LOC106341355, LOC106341378, LOC106341381, LOC106341385, LOC106341398, LOC106341433, LOC106341462, LOC106341471,
LOC106341478, LOC106341482, LOC106341500, LOC106341502, LOC106341513, LOC106341534, LOC106341537, LOC106341540, LOC106341545, LOC106341556, LOC106341575, LOC106341599, LOC106341629, LOC106341630, LOC106341641, LOC106341648, LOC106341653, LOC106341657, LOC106341690, LOC106341694, LOC106341699, LOC106341719, LOC106341737, LOC106341757, LOC106341763,
LOC106341773, LOC106341778, LOC106341798, LOC106341800, LOC106341810, LOC106341816, LOC106341836, LOC106341864, LOC106341867, LOC106341874, LOC106341928, LOC106341929, LOC106341931, LOC106341933, LOC106341960, LOC106342006, LOC106342033, LOC106342041, LOC106342043, LOC106342059, LOC106342114, LOC106342126, LOC106342136, LOC106342139, LOC106342150,
LOC106342178, LOC106342190, LOC106342191, LOC106342225, LOC106342233, LOC106342258, LOC106342280, LOC106342284, LOC106342306, LOC106342316, LOC106342411, LOC106342445, LOC106342455, LOC106342462, LOC106342495, LOC106342499, LOC106342513, LOC106342534, LOC106342538, LOC106342547, LOC106342557, LOC106342591, LOC106342594, LOC106342595, LOC106342601,
LOC106342637, LOC106342654, LOC106342674, LOC106342695, LOC106342696, LOC106342717, LOC106342721, LOC106342725, LOC106342755, LOC106342794, LOC106342797, LOC106342830, LOC106342834, LOC106342861, LOC106342875, LOC106342877, LOC106342878, LOC106342926, LOC106342933, LOC106342935, LOC106342941, LOC106342956, LOC106342967, LOC106342979, LOC106342982,
LOC106342990, LOC106342996, LOC106342997, LOC106343000, LOC106343022, LOC106343056, LOC106343062, LOC106343063, LOC106343111, LOC106343129, LOC106343139, LOC106343149, LOC106343159, LOC106343183, LOC106343186, LOC106343203, LOC106343208, LOC106343223, LOC106343254, LOC106343260, LOC106343275, LOC106343280, LOC106343281, LOC106343339, LOC106343348,
LOC106343351, LOC106343361, LOC106343406, LOC106343415, LOC106343424, LOC106343428, LOC106343442, LOC106343494, LOC106343501, LOC106343519, LOC106343525, LOC106343532, LOC106343568, LOC106343592, LOC106343594, LOC106343611, LOC106343687, LOC106343694, LOC106343695, LOC106343696, LOC106343703, LOC106343741, LOC106343782, LOC106343793, LOC106343824,
LOC106343829, LOC106343833, LOC106343843, LOC106343886, LOC106343899, LOC106343901, LOC106343918, LOC106343956, LOC106343998, LOC106344003, LOC106344036, LOC106344057, LOC106344100, LOC106344150, LOC106344159, LOC106344234, LOC106344244, LOC106344255, LOC106344259, LOC106344290, LOC106344297, LOC106344313, LOC106344354, LOC106344359, LOC106344381,
LOC106344384, LOC106344427, LOC106344452, LOC106344470, LOC106344472, LOC106344546, LOC106344569, LOC106344571, LOC106344580, LOC106344584, LOC106344627, LOC106344637, LOC106344672, LOC106344674, LOC106344678, LOC106344721, LOC106344767, LOC106344829, LOC106344843, LOC106344869, LOC106344876, LOC106344885, LOC106344900, LOC106344933, LOC106344949,
LOC106344956, LOC106344967, LOC106344968, LOC106344985, LOC106344990, LOC106345018, LOC106345036, LOC106345049, LOC106345087, LOC106345103, LOC106345105, LOC106345113, LOC106345124, LOC106345125, LOC106345138, TRNAA-AGC, TRNAD-GUC, TRNAE-UUC, TRNAF-GAA, TRNAG-GCC, TRNAG-UCC, TRNAH-GUG, TRNAI-UAU, TRNAK-CUU, TRNAL-AAG,
TRNAN-GUU, TRNAP-CGG, TRNAP-UGG, TRNAR-UCU, TRNAS-CGA, TRNAT-UGU, TRNAV-AAC, TRNAV-CAC, TRNAW-CCA, trnM
